Organism: Monopterus albus. Proteins placed by automatic annotation (unreviewed entries).

Member: tRNA (guanine(46)-N(7))-methyltransferase (EC 2.1.1.33). Genes: METTL1 (A0A3Q3R394)
  guanosine(46) in tRNA + S-adenosyl-L-methionine = N(7)-methylguanosine(46) in tRNA + S-adenosyl-L-homocysteine [RHEA:42708]
Other members. Genes: ENSMALG00000009493.1 (A0A3Q3J9C6)

Pathway: N(7)-methylguanine-tRNA biosynthesis (trna modification) in Monopterus albus.
